KBase model GCF_000317515.1: Phenylalanine, tyrosine and tryptophan biosynthesis
Organism: Allocoleopsis franciscana PCC 7113
19 reactions and 22 genes.
The model file names no subsystems; reactions are grouped by the subsystem or pathway that their identifiers have in BiGG, VMH, KEGG or MetaCyc, so a group may be only a fragment of its pathway.

1. L-arogenate:NADP+ oxidoreductase (rxn00526_c0), EC 1.3.1.78, 1.3.1.79
   NADP + Pretyrosine -> NADPH + CO2 + L-Tyrosine  (cytosol)
   Genes: MIC7113_RS11420

2. ATP:shikimate 3-phosphotransferase (rxn01739_c0), EC 2.7.1.71
   ATP + Shikimate <-> ADP + H+ + 3-phosphoshikimate  (cytosol)
   Genes: MIC7113_RS18325

3. Phosphoenolpyruvate:3-phosphoshikimate 5-O-(1-carboxyvinyl)-transferase (rxn02476_c0), EC 2.5.1.19
   Phosphoenolpyruvate + 3-phosphoshikimate <-> Phosphate + 5-O--1-Carboxyvinyl-3-phosphoshikimate  (cytosol)
   Genes: MIC7113_RS00115

4. 5-O-(1-Carboxyvinyl)-3-phosphoshikimate phosphate-lyase (chorismate-forming) (rxn01255_c0), EC 4.2.3.5
   5-O--1-Carboxyvinyl-3-phosphoshikimate -> Phosphate + Chorismate  (cytosol)
   Genes: MIC7113_RS01870

5. Chorismate pyruvate-lyase (amino-accepting) (rxn00727_c0), EC 4.1.3.27
   L-Glutamine + Chorismate -> Pyruvate + L-Glutamate + H+ + Anthranilate  (cytosol)
   Genes: MIC7113_RS14100 and MIC7113_RS08550 and MIC7113_RS03650

6. N-(5-Phospho-D-ribosyl)anthranilate:pyrophosphate phosphoribosyl-transferase (rxn00791_c0), EC 2.4.2.18
   Anthranilate + PRPP -> PPi + H+ + N-5-phosphoribosyl-anthranilate  (cytosol)
   Genes: MIC7113_RS00170 and MIC7113_RS02865

7. N-(5-Phospho-beta-D-ribosyl)anthranilate ketol-isomerase (rxn02508_c0), EC 5.3.1.24
   N-5-phosphoribosyl-anthranilate <-> 1-(2-carboxyphenylamino)-1-deoxyribulose 5-phosphate  (cytosol)
   Genes: MIC7113_RS24925 and MIC7113_RS05465

8. 1-(2-Carboxyphenylamino)-1-deoxy-D-ribulose-5-phosphate carboxy-lyase(cyclizing) (rxn02507_c0), EC 4.1.1.48
   H+ + 1-(2-carboxyphenylamino)-1-deoxyribulose 5-phosphate -> H2O + CO2 + Indoleglycerol phosphate  (cytosol)
   Genes: MIC7113_RS27395

9. (1S,2R)-1-C-(indol-3-yl)glycerol 3-phosphate D-glyceraldehyde-3-phosphate-lyase (rxn01682_c0), EC 4.1.2.8, 4.2.1.20
   Indoleglycerol phosphate <-> Glyceraldehyde3-phosphate + indol  (cytosol)
   Genes: MIC7113_RS00840 and MIC7113_RS16245

10. L-serine hydro-lyase (adding indole; L-tryptophan-forming) (rxn00474_c0), EC 4.2.1.122, 4.2.1.20
   L-Serine + indol -> H2O + L-Tryptophan  (cytosol)
   Genes: MIC7113_RS00840 and MIC7113_RS16245

11. Chorismate pyruvatemutase (rxn01256_c0), EC 5.4.99.5
   Chorismate -> Prephenate  (cytosol)
   Genes: MIC7113_RS17745

12. prephenate hydro-lyase (decarboxylating; phenylpyruvate-forming) (rxn01000_c0), EC 4.2.1.51, 4.2.1.91
   H+ + Prephenate -> H2O + CO2 + Phenylpyruvate  (cytosol)
   Genes: MIC7113_RS29925

13. Prephenate:NADP+ oxidoreductase(decarboxylating) (rxn01269_c0), EC 1.3.1.13
   NADP + Prephenate -> NADPH + CO2 + p-hydroxyphenylpyruvate  (cytosol)

14. chorismate pyruvate-lyase (amino-accepting; anthranilate-forming) (rxn00726_c0), EC 4.1.3.27
   NH3 + Chorismate -> H2O + Pyruvate + H+ + Anthranilate  (cytosol)
   Genes: MIC7113_RS03650 and MIC7113_RS14100 and MIC7113_RS08550

15. Shikimate:NADP+ 3-oxidoreductase (rxn01740_c0), EC 1.1.1.25, 1.1.1.282
   NADP + Shikimate <-> NADPH + H+ + 3-Dehydroshikimate  (cytosol)
   Genes: MIC7113_RS26665

16. Phosphoenolpyruvate:D-erythrose-4-phosphate C-(1-carboxyvinyl)transferase (phosphate hydrolysing, 2-carboxy-2-oxoethyl-forming) (rxn01332_c0), EC 2.5.1.54, 4.1.2.15
   H2O + Phosphoenolpyruvate + D-Erythrose4-phosphate -> Phosphate + DAHP  (cytosol)
   Genes: MIC7113_RS00095 and MIC7113_RS25885 and MIC7113_RS25785

17. 2-Dehydro-3-deoxy-D-arabino-heptonate 7-phosphate phosphate-lyase (cyclyzing) (rxn02212_c0), EC 4.2.3.4
   DAHP -> Phosphate + 5-Dehydroquinate  (cytosol)
   Genes: MIC7113_RS03420

18. 3-Dehydroquinate hydro-lyase (rxn02213_c0), EC 4.2.1.10
   5-Dehydroquinate -> H2O + 3-Dehydroshikimate  (cytosol)
   Genes: MIC7113_RS18620

19. L-arogenate:NAD+ oxidoreductase (rxn00525_c0), EC 1.3.1.43, 1.3.1.79
   NAD + Pretyrosine -> NADH + CO2 + L-Tyrosine  (cytosol)
   Genes: MIC7113_RS11420